Clusters of the STRING functional association network
Organism: Kosakonia cowanii

Aminoacyl-tRNA synthetase: hisS (histidine--tRNA ligase); proS (tRNA (N6-threonylcarbamoyladenosine(37)-N6)-methyltransferase TrmO); gluQ (tRNA glutamyl-Q synthetase); ileS (isoleucine--tRNA ligase); valS (valine--tRNA ligase); lysS (lysine--tRNA ligase); glyQ (glycine--tRNA ligase subunit alpha); glyS (glycine--tRNA ligase subunit beta); leuS (leucine--tRNA ligase); glnS (glutamine--tRNA ligase); asnS (asparagine--tRNA ligase); APZ06233.1 (Hypothetical protein); thrS (threonine--tRNA ligase); pheS (Hypothetical protein); pheT (phenylalanine--tRNA ligase subunit beta); tyrS (tyrosine--tRNA ligase); APZ06602.1 (KTSC domain-containing protein); aspS (aspartate--tRNA ligase); argS (arginine--tRNA ligase); metG (methionine--tRNA ligase); gltX (glutamate--tRNA ligase)
Aminoacyl-tRNA synthetase: proS (tRNA (N6-threonylcarbamoyladenosine(37)-N6)-methyltransferase TrmO); gluQ (tRNA glutamyl-Q synthetase); ileS (isoleucine--tRNA ligase); lysS (lysine--tRNA ligase); leuS (leucine--tRNA ligase); glnS (glutamine--tRNA ligase); asnS (asparagine--tRNA ligase); APZ06233.1 (Hypothetical protein); thrS (threonine--tRNA ligase); pheS (Hypothetical protein); pheT (phenylalanine--tRNA ligase subunit beta); tyrS (tyrosine--tRNA ligase); APZ06602.1 (KTSC domain-containing protein); argS (arginine--tRNA ligase); metG (methionine--tRNA ligase); gltX (glutamate--tRNA ligase)
Mixed, incl. Bacteriocin transport, and Tetratricopeptide repeat: ybgC (Tol-pal system-associated acyl-CoA thioesterase); tolQ (Protein TolQ); tolR (Protein TolR); tolA (Protein TolA); tolB (Tol-Pal system beta propeller repeat protein TolB); pal (Peptidoglycan-associated lipoprotein); cpoB (Cell division protein CpoB)
Mixed, incl. DNA modification, and Serine-type endopeptidase activity: metJ (Met repressor); APZ03795.1 (GNAT family N-acetyltransferase); dtd (D-tyrosyl-tRNA(Tyr) deacylase); APZ03797.1 (Hypothetical protein); APZ03798.1 (Glucose-1-phosphatase); typA (GTP-binding protein TypA); yihI (GTPase-activating protein); rraB (Ribonuclease E inhibitor B); rlmM (23S rRNA (cytidine(2498)-2'-O)-methyltransferase RlmM); APZ04561.1 (Hypothetical protein); gcvA (Transcriptional regulator GcvA); mutH (DNA mismatch repair protein MutH); nlpI (Lipoprotein NlpI); APZ05285.1 (DNA adenine methylase); slyX (Lysis protein); syd (SecY-interacting protein); APZ05726.1 (Hypothetical protein); seqA (Replication initiation regulator SeqA); fadR (Fatty acid metabolism regulator); APZ06921.1 (Tail-specific protease); yejK (Nucleoid-associated protein YejK); APZ07305.1 (Hypothetical protein); APZ07306.1 (Hypothetical protein); APZ07359.1 (Hypothetical protein); APZ07388.1 (Elongation factor P hydroxylase); APZ07389.1 (Hypothetical protein); mepA (Penicillin-insensitive murein endopeptidase); prmB (Ribosomal protein L3 N(5)-glutamine methyltransferase); smrB (Endonuclease SmrB)
Mixed, incl. DNA modification, and Serine-type endopeptidase activity: metJ (Met repressor); yihI (GTPase-activating protein); rraB (Ribonuclease E inhibitor B); rlmM (23S rRNA (cytidine(2498)-2'-O)-methyltransferase RlmM); APZ04561.1 (Hypothetical protein); gcvA (Transcriptional regulator GcvA); mutH (DNA mismatch repair protein MutH); nlpI (Lipoprotein NlpI); APZ05285.1 (DNA adenine methylase); slyX (Lysis protein); syd (SecY-interacting protein); APZ05726.1 (Hypothetical protein); seqA (Replication initiation regulator SeqA); fadR (Fatty acid metabolism regulator); APZ06921.1 (Tail-specific protease); yejK (Nucleoid-associated protein YejK); APZ07305.1 (Hypothetical protein); APZ07306.1 (Hypothetical protein); APZ07359.1 (Hypothetical protein); APZ07388.1 (Elongation factor P hydroxylase); APZ07389.1 (Hypothetical protein); mepA (Penicillin-insensitive murein endopeptidase); prmB (Ribosomal protein L3 N(5)-glutamine methyltransferase); smrB (Endonuclease SmrB)
Mixed, incl. DNA modification, and Repressor: metJ (Met repressor); yihI (GTPase-activating protein); rraB (Ribonuclease E inhibitor B); rlmM (23S rRNA (cytidine(2498)-2'-O)-methyltransferase RlmM); APZ04561.1 (Hypothetical protein); gcvA (Transcriptional regulator GcvA); mutH (DNA mismatch repair protein MutH); nlpI (Lipoprotein NlpI); APZ05285.1 (DNA adenine methylase); slyX (Lysis protein); syd (SecY-interacting protein); APZ05726.1 (Hypothetical protein); seqA (Replication initiation regulator SeqA); fadR (Fatty acid metabolism regulator); APZ06921.1 (Tail-specific protease); yejK (Nucleoid-associated protein YejK); APZ07305.1 (Hypothetical protein); APZ07306.1 (Hypothetical protein); APZ07359.1 (Hypothetical protein)
tRNA aminoacylation: proS (tRNA (N6-threonylcarbamoyladenosine(37)-N6)-methyltransferase TrmO); gluQ (tRNA glutamyl-Q synthetase); ileS (isoleucine--tRNA ligase); lysS (lysine--tRNA ligase); leuS (leucine--tRNA ligase); glnS (glutamine--tRNA ligase); asnS (asparagine--tRNA ligase); APZ06602.1 (KTSC domain-containing protein); argS (arginine--tRNA ligase); metG (methionine--tRNA ligase); gltX (glutamate--tRNA ligase)
Mixed, incl. DNA modification, and GTPase regulator activity: metJ (Met repressor); yihI (GTPase-activating protein); rraB (Ribonuclease E inhibitor B); mutH (DNA mismatch repair protein MutH); APZ05285.1 (DNA adenine methylase); syd (SecY-interacting protein); seqA (Replication initiation regulator SeqA); fadR (Fatty acid metabolism regulator); yejK (Nucleoid-associated protein YejK); APZ07305.1 (Hypothetical protein); APZ07306.1 (Hypothetical protein); APZ07359.1 (Hypothetical protein)
Mixed, incl. GTPase regulator activity, and DNA replication inhibitor: metJ (Met repressor); yihI (GTPase-activating protein); rraB (Ribonuclease E inhibitor B); syd (SecY-interacting protein); seqA (Replication initiation regulator SeqA); fadR (Fatty acid metabolism regulator); APZ07359.1 (Hypothetical protein)
Mixed, incl. tRNA synthetases class I (C) catalytic domain, and arginyl-tRNA aminoacylation: proS (tRNA (N6-threonylcarbamoyladenosine(37)-N6)-methyltransferase TrmO); ileS (isoleucine--tRNA ligase); leuS (leucine--tRNA ligase); asnS (asparagine--tRNA ligase); argS (arginine--tRNA ligase); metG (methionine--tRNA ligase)
DNA methylation on adenine, and Serine-type endopeptidase activity: APZ07388.1 (Elongation factor P hydroxylase); APZ07389.1 (Hypothetical protein); mepA (Penicillin-insensitive murein endopeptidase); prmB (Ribosomal protein L3 N(5)-glutamine methyltransferase); smrB (Endonuclease SmrB)
Mixed, incl. Virulence factor BrkB, and UDP-N-acetylglucosamine metabolic process: APZ03795.1 (GNAT family N-acetyltransferase); dtd (D-tyrosyl-tRNA(Tyr) deacylase); APZ03797.1 (Hypothetical protein); APZ03798.1 (Glucose-1-phosphatase); typA (GTP-binding protein TypA)
Mostly uncharacterized, incl. Response to peptide, and Alginic acid metabolic process: APZ03628.1 (Hypothetical protein); APZ05048.1 (Ammonia monooxygenase); sbmA (Peptide transporter); APZ05476.1 (Hypothetical protein); APZ05868.1 (Phosphoethanolamine transferase); APZ05950.1 (Hypothetical protein); APZ06053.1 (Bifunctional glucose-1-phosphatase/inositol phosphatase); APZ06342.1 (Fusaric acid resistance protein); APZ06343.1 (Efflux transporter periplasmic adaptor subunit); APZ06344.1 (DUF1656 domain-containing protein); slyA (Transcriptional regulator SlyA); APZ06379.1 (Hypothetical protein)
Mixed, incl. Sugar-phosphatase activity, and Protein of unknown function (DUF1656): APZ05048.1 (Ammonia monooxygenase); APZ06053.1 (Bifunctional glucose-1-phosphatase/inositol phosphatase); APZ06342.1 (Fusaric acid resistance protein); APZ06343.1 (Efflux transporter periplasmic adaptor subunit); APZ06344.1 (DUF1656 domain-containing protein); slyA (Transcriptional regulator SlyA)
Mixed, incl. Response to peptide, and Alginic acid metabolic process: APZ03628.1 (Hypothetical protein); sbmA (Peptide transporter); APZ05476.1 (Hypothetical protein); APZ05868.1 (Phosphoethanolamine transferase); APZ05950.1 (Hypothetical protein); APZ06379.1 (Hypothetical protein)
Mixed, incl. Negative regulation of cell death, and Peptidase family M48: APZ04947.1 (Hypothetical protein); APZ05839.1 (Hypothetical protein); APZ05840.1 (Hypothetical protein); APZ05974.1 (Metalloprotease); yccA (BAX inhibitor protein); APZ06272.1 (ATP-independent periplasmic protein-refolding chaperone); chaB (Cation transport regulator); chaA (Sodium-potassium/proton antiporter ChaA); htpX (Zinc metalloprotease HtpX); APZ06989.1 (Protein YebE)
Mixed, incl. LTXXQ motif family protein, and Inhibitor of apoptosis-promoting Bax1: APZ04947.1 (Hypothetical protein); yccA (BAX inhibitor protein); APZ06272.1 (ATP-independent periplasmic protein-refolding chaperone); htpX (Zinc metalloprotease HtpX); APZ06989.1 (Protein YebE)
Mixed, incl. Uncharacterised protein family (UPF0227), and NUDIX domain: APZ07542.1 (Inosine/xanthosine triphosphatase); yqiA (Displays esterase activity toward palmitoyl-CoA and pNP-butyrate); APZ04779.1 (Hypothetical protein); APZ07595.1 (ADP-ribose diphosphatase); APZ04781.1 (Hypothetical protein); APZ04782.1 (Hypothetical protein); nudE (ADP compounds hydrolase NudE)
Mixed, incl. SIS domain, and rRNA 2-O-methylation: APZ04848.1 (Cell filamentation protein Fic); rsmI (rRNA (cytidine-2'-O-)-methyltransferase); lpoA (Penicillin-binding protein activator); APZ04851.1 (YraN family protein); diaA (Phosphoheptose isomerase); yraP (Osmotically-inducible protein OsmY)
Mixed, incl. Regulation of cell growth, and RimK-like ATP-grasp domain: mscS (Mechanosensitive ion channel protein MscS); APZ05923.1 (Transporter); APZ05924.1 (Hypothetical protein); rimK (Ribosomal protein S6 modification protein); APZ05927.1 (Hypothetical protein); APZ07650.1 (Hypothetical protein); rumB (23S rRNA (uracil(747)-C(5))-methyltransferase); zntB (Zinc transporter ZntB)
Mostly uncharacterized, incl. Extracellular polysaccharide metabolic process, and Nickel cation transport: APZ03656.1 (Nickel transporter); APZ03657.1 (Hypothetical protein); APZ03693.1 (Hypothetical protein); APZ03762.1 (Citrate transporter); cdh (CDP-diacylglycerol diphosphatase); leuO (Transcriptional regulator LeuO); bglJ (Helix-turn-helix transcriptional regulator); APZ07546.1 (Helix-turn-helix transcriptional regulator); APZ04162.1 (Porin); APZ04191.1 (Helix-turn-helix transcriptional regulator); APZ04225.1 (Nickel transporter); APZ04287.1 (Conjugal transfer protein); APZ04306.1 (Hypothetical protein); APZ04307.1 (Hypothetical protein); APZ04308.1 (Hypothetical protein); APZ04309.1 (Hypothetical protein); alaE (L-alanine exporter AlaE); chbR (Transcriptional regulator ChbR); APZ04809.1 (DNA repair protein); APZ07599.1 (Hypothetical protein); APZ05225.1 (Hypothetical protein); APZ05479.1 (Extensin); BWI95_10820 (Beta-carotene 15,15'-monooxygenase); APZ05568.1 (Hypothetical protein); APZ05638.1 (Hypothetical protein); APZ05713.1 (Derived by automated computational analysis using gene prediction meth); BWI95_12055 (Lipoyl synthase); APZ05861.1 (Mechanosensitive channel protein); APZ05884.1 (Hypothetical protein); sulA (Hypothetical protein); APZ06148.1 (Hypothetical protein); APZ06287.1 (Hypothetical protein); APZ06543.1 (LacI family transcriptional regulator); APZ06544.1 (GNAT family N-acetyltransferase); APZ06545.1 (Hypothetical protein); APZ06548.1 (ssrAB-activated protein); APZ06549.1 (Virulence factor SrfB); APZ06550.1 (Virulence effector SrfC); APZ06572.1 (Hypothetical protein); hslJ (Heat-inducible protein); APZ07684.1 (Hypothetical protein); APZ06738.1 (YchO family inverse autotransporter domain-containing protein); ycgR (Flagellar brake protein); APZ07019.1 (Flagellar protein FlhE); APZ07136.1 (FMN/FAD transporter); sbmC (DNA gyrase inhibitor); wzzB (LPS O-antigen chain length determinant protein WzzB); APZ07202.1 (Diguanylate cyclase); APZ07239.1 (Hypothetical protein); cinA (Competence/damage-inducible protein A); APZ07331.1 (Hypothetical protein)
Mostly uncharacterized, incl. Extracellular polysaccharide metabolic process, and Nickel cation transport: APZ03656.1 (Nickel transporter); APZ03657.1 (Hypothetical protein); APZ03762.1 (Citrate transporter); cdh (CDP-diacylglycerol diphosphatase); leuO (Transcriptional regulator LeuO); bglJ (Helix-turn-helix transcriptional regulator); APZ07546.1 (Helix-turn-helix transcriptional regulator); APZ04162.1 (Porin); APZ04191.1 (Helix-turn-helix transcriptional regulator); APZ04225.1 (Nickel transporter); APZ04287.1 (Conjugal transfer protein); APZ04306.1 (Hypothetical protein); APZ04307.1 (Hypothetical protein); APZ04308.1 (Hypothetical protein); APZ04309.1 (Hypothetical protein); chbR (Transcriptional regulator ChbR); APZ04809.1 (DNA repair protein); APZ07599.1 (Hypothetical protein); APZ05225.1 (Hypothetical protein); APZ05479.1 (Extensin); BWI95_10820 (Beta-carotene 15,15'-monooxygenase); APZ05568.1 (Hypothetical protein); APZ05638.1 (Hypothetical protein); APZ05713.1 (Derived by automated computational analysis using gene prediction meth); APZ05861.1 (Mechanosensitive channel protein); sulA (Hypothetical protein); APZ06148.1 (Hypothetical protein); APZ06287.1 (Hypothetical protein); APZ06548.1 (ssrAB-activated protein); APZ06549.1 (Virulence factor SrfB); APZ06550.1 (Virulence effector SrfC); APZ06572.1 (Hypothetical protein); hslJ (Heat-inducible protein); APZ07684.1 (Hypothetical protein); APZ06738.1 (YchO family inverse autotransporter domain-containing protein); ycgR (Flagellar brake protein); APZ07019.1 (Flagellar protein FlhE); APZ07136.1 (FMN/FAD transporter); sbmC (DNA gyrase inhibitor); wzzB (LPS O-antigen chain length determinant protein WzzB); APZ07202.1 (Diguanylate cyclase); cinA (Competence/damage-inducible protein A); APZ07331.1 (Hypothetical protein)
Mixed, incl. Extracellular polysaccharide metabolic process, and Nickel cation transport: APZ03656.1 (Nickel transporter); APZ03657.1 (Hypothetical protein); APZ04191.1 (Helix-turn-helix transcriptional regulator); APZ04225.1 (Nickel transporter); APZ04287.1 (Conjugal transfer protein); APZ04306.1 (Hypothetical protein); APZ04307.1 (Hypothetical protein); APZ04308.1 (Hypothetical protein); APZ04309.1 (Hypothetical protein); APZ04809.1 (DNA repair protein); APZ07599.1 (Hypothetical protein); APZ05479.1 (Extensin); BWI95_10820 (Beta-carotene 15,15'-monooxygenase); APZ05638.1 (Hypothetical protein); APZ06148.1 (Hypothetical protein); APZ06548.1 (ssrAB-activated protein); APZ06549.1 (Virulence factor SrfB); APZ06550.1 (Virulence effector SrfC); APZ07684.1 (Hypothetical protein); ycgR (Flagellar brake protein); APZ07019.1 (Flagellar protein FlhE); wzzB (LPS O-antigen chain length determinant protein WzzB)
Mostly uncharacterized, incl. Cobalt ion transport, and Virulence factor SrfB: APZ04191.1 (Helix-turn-helix transcriptional regulator); APZ04225.1 (Nickel transporter); APZ04287.1 (Conjugal transfer protein); APZ04809.1 (DNA repair protein); APZ07599.1 (Hypothetical protein); APZ05479.1 (Extensin); BWI95_10820 (Beta-carotene 15,15'-monooxygenase); APZ06548.1 (ssrAB-activated protein); APZ06549.1 (Virulence factor SrfB); APZ06550.1 (Virulence effector SrfC); APZ07684.1 (Hypothetical protein)
Mixed, incl. Virulence factor SrfB, and ATPase activator activity: APZ04191.1 (Helix-turn-helix transcriptional regulator); APZ04287.1 (Conjugal transfer protein); APZ04809.1 (DNA repair protein); APZ06548.1 (ssrAB-activated protein); APZ06549.1 (Virulence factor SrfB); APZ06550.1 (Virulence effector SrfC)
Extracellular polysaccharide metabolic process, and Flagellar protein FlhE: APZ04306.1 (Hypothetical protein); APZ04307.1 (Hypothetical protein); APZ04308.1 (Hypothetical protein); APZ04309.1 (Hypothetical protein); ycgR (Flagellar brake protein); APZ07019.1 (Flagellar protein FlhE); wzzB (LPS O-antigen chain length determinant protein WzzB)
Mixed, incl. YfaZ precursor, and Helix_turn_helix, Lux Regulon: leuO (Transcriptional regulator LeuO); bglJ (Helix-turn-helix transcriptional regulator); APZ07546.1 (Helix-turn-helix transcriptional regulator); APZ04162.1 (Porin); chbR (Transcriptional regulator ChbR); APZ05225.1 (Hypothetical protein); APZ05568.1 (Hypothetical protein); APZ05713.1 (Derived by automated computational analysis using gene prediction meth); APZ05861.1 (Mechanosensitive channel protein); sulA (Hypothetical protein); APZ06287.1 (Hypothetical protein); APZ06572.1 (Hypothetical protein); hslJ (Heat-inducible protein); APZ06738.1 (YchO family inverse autotransporter domain-containing protein); sbmC (DNA gyrase inhibitor); APZ07202.1 (Diguanylate cyclase); APZ07331.1 (Hypothetical protein)
Mixed, incl. Polymer-forming cytoskeletal, and Phosphorus-oxygen lyase activity: bglJ (Helix-turn-helix transcriptional regulator); APZ07546.1 (Helix-turn-helix transcriptional regulator); APZ05713.1 (Derived by automated computational analysis using gene prediction meth); APZ05861.1 (Mechanosensitive channel protein); APZ06572.1 (Hypothetical protein)
YfaZ precursor, and SOS response: APZ04162.1 (Porin); APZ05225.1 (Hypothetical protein); sulA (Hypothetical protein); APZ06287.1 (Hypothetical protein); APZ07331.1 (Hypothetical protein)
Mixed, incl. L-amino acid efflux transmembrane transporter activity, and LysR substrate binding domain: APZ03693.1 (Hypothetical protein); alaE (L-alanine exporter AlaE); BWI95_12055 (Lipoyl synthase); APZ05884.1 (Hypothetical protein); APZ07239.1 (Hypothetical protein)
Cellulose metabolic process, and Negative regulation of cell division: APZ05047.1 (Antitoxin); bcsO (Hypothetical protein); yhjQ (Cellulose synthase operon protein YhjQ); bcsA-2 (Cellulose synthase catalytic subunit (UDP-forming)); bcsB (Cellulose synthase regulator BcsB); APZ05154.1 (Cellulose synthase); APZ05155.1 (Cellulose synthase); APZ05156.1 (Endoglucanase); bcsG (Hypothetical protein); bcsF (Cellulose biosynthesis protein BcsF); bcsE (Cellulose biosynthesis protein BcsE); APZ05160.1 (Hypothetical protein); bcsQ (Cellulose synthase operon protein YhjQ); bcsA (UDP-forming cellulose synthase catalytic subunit); bcsB-2 (Cellulose synthase regulator BcsB); APZ05164.1 (endo-1,4-D-glucanase); bcsC (Cellulose biosynthesis protein BcsC); APZ05461.1 (Selenoprotein W-related protein); APZ05462.1 (TonB-dependent receptor); APZ05463.1 (Hemin-degrading factor); APZ05465.1 (Glycosyl transferase); APZ05466.1 (Metal chaperone, involved in Zn homeostasis, GTPase of family protein); APZ06555.1 (Phosphoesterase PA-phosphatase); APZ06649.1 (DNA-binding protein); APZ07428.1 (Hypothetical protein)
Cellulose metabolic process, and Negative regulation of cell division: bcsO (Hypothetical protein); yhjQ (Cellulose synthase operon protein YhjQ); bcsA-2 (Cellulose synthase catalytic subunit (UDP-forming)); bcsB (Cellulose synthase regulator BcsB); APZ05154.1 (Cellulose synthase); APZ05155.1 (Cellulose synthase); APZ05156.1 (Endoglucanase); bcsG (Hypothetical protein); bcsF (Cellulose biosynthesis protein BcsF); bcsE (Cellulose biosynthesis protein BcsE); APZ05160.1 (Hypothetical protein); bcsQ (Cellulose synthase operon protein YhjQ); bcsA (UDP-forming cellulose synthase catalytic subunit); bcsB-2 (Cellulose synthase regulator BcsB); APZ05164.1 (endo-1,4-D-glucanase); bcsC (Cellulose biosynthesis protein BcsC); APZ06649.1 (DNA-binding protein)
Cellulose metabolic process: APZ05160.1 (Hypothetical protein); bcsQ (Cellulose synthase operon protein YhjQ); bcsA (UDP-forming cellulose synthase catalytic subunit); bcsB-2 (Cellulose synthase regulator BcsB); APZ05164.1 (endo-1,4-D-glucanase); bcsC (Cellulose biosynthesis protein BcsC)
Cellulose metabolic process: bcsA-2 (Cellulose synthase catalytic subunit (UDP-forming)); bcsB (Cellulose synthase regulator BcsB); APZ05154.1 (Cellulose synthase); APZ05155.1 (Cellulose synthase); APZ05156.1 (Endoglucanase)
Mixed, incl. Diol metabolic process, and Acid phosphatase activity: APZ05047.1 (Antitoxin); APZ05465.1 (Glycosyl transferase); APZ05466.1 (Metal chaperone, involved in Zn homeostasis, GTPase of family protein); APZ06555.1 (Phosphoesterase PA-phosphatase); APZ07428.1 (Hypothetical protein)
glycyl-tRNA aminoacylation, and Leucyl-tRNA synthetase, Domain 2: hisS (histidine--tRNA ligase); valS (valine--tRNA ligase); glyQ (glycine--tRNA ligase subunit alpha); glyS (glycine--tRNA ligase subunit beta); aspS (aspartate--tRNA ligase)
Lipopolysaccharide biosynthetic process, and O-Antigen nucleotide sugar biosynthesis: cptA (Hypothetical protein); APZ03809.1 (D-glycero-beta-D-manno-heptose-1,7-bisphosphate 7-phosphatase); APZ04700.1 (LPS O-antigen length regulator); hldE (Bifunctional heptose 7-phosphate kinase/heptose 1-phosphate adenyltran); rfaQ (Catalyzes the transfer of heptose(III) to heptose(II) in the lipopolys); APZ05076.1 (Glucosyltransferase I RfaG); rfaP (Lipopolysaccharide core heptose(I) kinase RfaP); APZ05078.1 (Glycosyl transferase); APZ05079.1 (Lipopolysaccharide 1,3-galactosyltransferase); APZ05080.1 (Lipopolysaccharide 1,2-glucosyltransferase); rfaY (Heptose kinase); waaZ (3-deoxy-D-manno-oct-2-ulosonate III transferase WaaZ); APZ05083.1 (Lipopolysaccharide 1,2-N-acetylglucosaminetransferase); APZ05084.1 (Ligase); rfaC (Lipopolysaccharide heptosyltransferase 1); rfaF (ADP-heptose--LPS heptosyltransferase); hldD (ADP-glyceromanno-heptose 6-epimerase); APZ05090.1 (Glycosyltransferase); gmhA (Phosphoheptose isomerase); APZ07069.1 (Aminotransferase); APZ07070.1 (Hypothetical protein); APZ07071.1 (Hypothetical protein); APZ07164.1 (UDP-glucose 6-dehydrogenase); APZ07166.1 (Glycosyl transferase); APZ07167.1 (Hypothetical protein); APZ07168.1 (Hypothetical protein); APZ07169.1 (Hypothetical protein); APZ07170.1 (Hypothetical protein); APZ07171.1 (Hypothetical protein); APZ07172.1 (Aminotransferase); APZ07173.1 (N-acetyltransferase); APZ07174.1 (dTDP-6-deoxy-3,4-keto-hexulose isomerase); APZ07175.1 (dTDP-4-dehydrorhamnose 3,5-epimerase); rfbA (Glucose-1-phosphate thymidylyltransferase); APZ07710.1 (dTDP-4-dehydrorhamnose reductase); rfbB (dTDP-glucose 4,6-dehydratase); galF (GalU regulator GalF); wcaM (Colanic acid biosynthesis protein WcaM); wcaL (Colanic acid biosynthesis glycosyltransferase WcaL); wcaK (Colanic acid biosynthesis pyruvyl transferase WcaK); APZ07183.1 (Colanic acid exporter); APZ07184.1 (Undecaprenyl-phosphate glucose phosphotransferase); APZ07711.1 (Phosphomannomutase); APZ07185.1 (Mannose-1-phosphate guanylyltransferase/mannose-6-phosphate isomerase); wcaI (Colanic acid biosynthesis glycosyltransferase WcaI); gmm (GDP-mannose mannosyl hydrolase); fcl (GDP-fucose synthetase); gmd (GDP-mannose 4,6-dehydratase); wcaF (Colanic acid biosynthesis acetyltransferase WcaF); wcaE (Colanic acid biosynthesis glycosyltransferase WcaE); wcaD (Putative colanic acid polymerase WcaD); wcaC (Colanic acid biosynthesis glycosyltransferase WcaC); wcaA (Colanic acid biosynthesis glycosyltransferase WcaA); APZ07196.1 (Tyrosine-protein kinase); APZ07197.1 (Protein tyrosine phosphatase); APZ07198.1 (Polysaccharide export protein Wza)
O-Antigen nucleotide sugar biosynthesis, and Polysaccharide biosynthetic process: APZ07069.1 (Aminotransferase); APZ07070.1 (Hypothetical protein); APZ07071.1 (Hypothetical protein); APZ07164.1 (UDP-glucose 6-dehydrogenase); APZ07166.1 (Glycosyl transferase); APZ07167.1 (Hypothetical protein); APZ07168.1 (Hypothetical protein); APZ07169.1 (Hypothetical protein); APZ07170.1 (Hypothetical protein); APZ07171.1 (Hypothetical protein); APZ07172.1 (Aminotransferase); APZ07173.1 (N-acetyltransferase); APZ07174.1 (dTDP-6-deoxy-3,4-keto-hexulose isomerase); APZ07175.1 (dTDP-4-dehydrorhamnose 3,5-epimerase); rfbA (Glucose-1-phosphate thymidylyltransferase); APZ07710.1 (dTDP-4-dehydrorhamnose reductase); rfbB (dTDP-glucose 4,6-dehydratase); galF (GalU regulator GalF); wcaM (Colanic acid biosynthesis protein WcaM); wcaL (Colanic acid biosynthesis glycosyltransferase WcaL); wcaK (Colanic acid biosynthesis pyruvyl transferase WcaK); APZ07183.1 (Colanic acid exporter); APZ07184.1 (Undecaprenyl-phosphate glucose phosphotransferase); APZ07711.1 (Phosphomannomutase); APZ07185.1 (Mannose-1-phosphate guanylyltransferase/mannose-6-phosphate isomerase); wcaI (Colanic acid biosynthesis glycosyltransferase WcaI); gmm (GDP-mannose mannosyl hydrolase); fcl (GDP-fucose synthetase); gmd (GDP-mannose 4,6-dehydratase); wcaF (Colanic acid biosynthesis acetyltransferase WcaF); wcaE (Colanic acid biosynthesis glycosyltransferase WcaE); wcaD (Putative colanic acid polymerase WcaD); wcaC (Colanic acid biosynthesis glycosyltransferase WcaC); wcaA (Colanic acid biosynthesis glycosyltransferase WcaA); APZ07196.1 (Tyrosine-protein kinase); APZ07197.1 (Protein tyrosine phosphatase); APZ07198.1 (Polysaccharide export protein Wza)
